Organism: Capsicum annuum
Source: MapMan bin assignment (PLAZA 5.0)

Genes assigned to this bin (1):
- CAN.G930.3

MapMan bin: Protein biosynthesis > organelle machinery > mitochondrial ribosome > large ribosomal subunit proteome > component mtRPL2-C-terminal
Identifier: 17.7.1.1.3
Parent bin: Protein biosynthesis > organelle machinery > mitochondrial ribosome > large ribosomal subunit proteome
